# Biosynthesis of unsaturated fatty acids - Thalassomonas haliotis
KEGG pathway that01040
Organism: Thalassomonas haliotis (Prokaryotes > Bacteria > other Gammaproteobacteria > Thalassomonas)
Derived from the reference map by orthology, which does not show that the pathway is active here.
Class: Metabolism > Lipid metabolism

## Reactions
- Palmitoyl-CoA => Hexadecanoic acid. Palmitoyl-CoA + H2O <=> CoA + Hexadecanoic acid (R01274, EC 3.1.2.2, 3.1.2.20, 3.1.2.-). Catalysed by acyl-CoA thioesterase I: H3N35_12005; acyl-CoA thioesterase II: tesB (H3N35_26655).
- Stearoyl-CoA => Oleoyl-CoA. Stearoyl-CoA + 2 Ferrocytochrome b5 + Oxygen + 2 H+ <=> Oleoyl-CoA + 2 Ferricytochrome b5 + 2 H2O (R02222, EC 1.14.19.1). Catalysed by stearoyl-CoA desaturase (Delta-9 desaturase): H3N35_25640.
- Palmitoyl-CoA => Palmitoleoyl-CoA. Palmitoyl-CoA + 2 Ferrocytochrome b5 + Oxygen + 2 H+ <=> Palmitoleoyl-CoA + 2 Ferricytochrome b5 + 2 H2O (R12173, EC 1.14.19.1). Catalysed by stearoyl-CoA desaturase (Delta-9 desaturase): H3N35_25640.

## Compounds on the reference map, across all species
Palmitoyl-CoA; Arachidonate; Hexadecanoic acid; Stearoyl-CoA; Oleoyl-CoA; (9Z)-Octadecenoic acid; Oleoyl-[acyl-carrier protein]; Octadecanoic acid; Linoleate; Eicosanoyl-CoA; Linoleoyl-CoA; Arachidonyl-CoA; gamma-Linolenoyl-CoA; Dihomo-gamma-linolenate; 8,11,14-Eicosatrienoyl-CoA; Octadecanoyl-[acyl-carrier protein]; Hexadecanoyl-[acp]; Icosanoic acid; (6Z,9Z,12Z)-Octadecatrienoic acid; (9Z,12Z,15Z)-Octadecatrienoic acid; (5Z,8Z,11Z,14Z,17Z)-Icosapentaenoic acid; (4Z,7Z,10Z,13Z,16Z,19Z)-Docosahexaenoic acid; Docosanoic acid; Erucic acid; Tetracosanoic acid; (15Z)-Tetracosenoic acid; Linoleoyl-[acyl-carrier protein]; alpha-Linolenoyl-ACP; (9Z,12Z,15Z)-Octadecatrienoyl-CoA; (6Z,9Z,12Z,15Z)-Octadecatetraenoyl-CoA; (8Z,11Z,14Z,17Z)-Icosatetraenoyl-CoA; (5Z,8Z,11Z,14Z,17Z)-Icosapentaenoyl-CoA; (7Z,10Z,13Z,16Z,19Z)-Docosapentaenoyl-CoA; (9Z,12Z,15Z,18Z,21Z)-Tetracosapentaenoyl-CoA; (6Z,9Z,12Z,15Z,18Z,21Z)-Tetracosahexaenoyl-CoA; (4Z,7Z,10Z,13Z,16Z,19Z)-Docosahexaenoyl-CoA; (7Z,10Z,13Z,16Z)-Docosatetraenoyl-CoA; (9Z,12Z,15Z,18Z)-Tetracosatetraenoyl-CoA; (6Z,9Z,12Z,15Z,18Z)-Tetracosapentaenoyl-CoA; (4Z,7Z,10Z,13Z,16Z)-Docosapentaenoyl-CoA; (11Z,14Z,17Z)-Icosatrienoyl-CoA; (11Z,14Z)-Icosadienoyl-CoA; (7Z,10Z,13Z,16Z,19Z)-Docosapentaenoic acid; Icosatrienoic acid; Icosadienoic acid; Icosenoic acid; Adrenic acid; Docosanoyl-CoA; Tetracosanoyl-CoA; Icosenoyl-CoA; Docosenoyl-CoA; Tetracosenoyl-CoA; (13Z,16Z)-Docosadienoic acid; (13Z,16Z)-Docosadienoyl-CoA; Ximenoyl-CoA; Palmitoleoyl-CoA; Cerotoyl-CoA; Montanoyl-CoA; (6Z,9Z)-Octadecadienoyl-CoA; (8Z,11Z)-Icosadienoyl-CoA; (5Z,8Z,11Z)-Icosatrienoyl-CoA; (7Z,10Z,13Z)-Docosatrienoyl-CoA; Sapienoyl-CoA; cis-Vaccenoyl-CoA; Paullinoyl-CoA; (11Z,14Z,17Z,20Z,23Z)-Hexacosapentaenoyl-CoA; (13Z,16Z,19Z,22Z,25Z)-Octacosapentaenoyl-CoA; (8Z,11Z,14Z,17Z,20Z,23Z)-Hexacosahexaenoyl-CoA; (10Z,13Z,16Z,19Z,22Z,25Z)-Octacosahexaenoyl-CoA; (11Z,14Z,17Z,20Z)-Hexacosatetraenoyl-CoA; (13Z,16Z,19Z,22Z)-Octacosatetraenoyl-CoA; (8Z,11Z,14Z,17Z,20Z)-Hexacosapentaenoyl-CoA; (10Z,13Z,16Z,19Z,22Z)-Octacosapentaenoyl-CoA; (6Z,9Z)-Hexadecadienoyl-CoA
